EMBL GEMs Marinovum algicola DG 898: Transport, extracellular
Organism: Marinovum algicola DG 898
18 reactions and 8 genes.
The model file names no subsystems; reactions are grouped by the subsystem or pathway that their identifiers have in BiGG, VMH, KEGG or MetaCyc, so a group may be only a fragment of its pathway.

reaction | equation | compartment | EC | gene rule | PMID
Acetoacetate transport via proton symport | Acetoacetate [extracellular space] + H+ [extracellular space] <-> Acetoacetate [cytosol] + H+ [cytosol] | several | - | BMW90_RS16985 | -
Acetaldehyde reversible transport | Acetaldehyde [extracellular space] <-> Acetaldehyde [cytosol] | several | - | none (spontaneous) | -
L alanine reversible transport via proton symport | L-Alanine [extracellular space] + H+ [extracellular space] <-> L-Alanine [cytosol] + H+ [cytosol] | several | - | WP_048529386.1 | -
Butyrate transport via proton symport, reversible | Butyrate (n-C4:0) [extracellular space] + H+ [extracellular space] <-> Butyrate (n-C4:0) [cytosol] + H+ [cytosol] | several | - | BMW90_RS16985 | -
Benzoate transport (diffusion) | Benzoate [extracellular space] <-> Benzoate [cytosol] | several | - | none (spontaneous) | -
CO2 transporter via diffusion | CO2 [extracellular space] <-> CO2 [cytosol] | several | - | none (spontaneous) | -
D lactate transport via proton symport | H+ [extracellular space] + D-Lactate [extracellular space] <-> H+ [cytosol] + D-Lactate [cytosol] | several | - | - | -
Deoxyribose transport via ABC system | ATP [cytosol] + H2O [cytosol] + Deoxyribose [extracellular space] -> ADP [cytosol] + H+ [cytosol] + Phosphate [cytosol] + Deoxyribose [cytosol] | several | - | - | -
H2O transport via diffusion | H2O [extracellular space] <-> H2O [cytosol] | several | - | none (spontaneous) | -
H2St | Hydrogen sulfide [extracellular space] <-> Hydrogen sulfide [cytosol] | several | - | none (spontaneous) | -
Potassium reversible transport  via proton symport | H+ [extracellular space] + Potassium [extracellular space] -> H+ [cytosol] + Potassium [cytosol] | several | - | WP_048530413.1 or WP_048530590.1 | -
Melibiose transport in via symport | H+ [extracellular space] + Melibiose [extracellular space] -> H+ [cytosol] + Melibiose [cytosol] | several | - | - | -
Sodium proton antiporter  HNA is 11 | Sodium [cytosol] + H+ [extracellular space] -> H+ [cytosol] + Sodium [extracellular space] | several | - | WP_048531942.1 | -
Ammonia reversible transport | Ammonium [extracellular space] <-> Ammonium [cytosol] | several | - | BMW90_RS07315 (can also be spontaneous) | -
O2 transport  diffusion | O2 [extracellular space] <-> O2 [cytosol] | several | - | none (spontaneous) | -
Phosphate reversible transport via symport | H+ [extracellular space] + Phosphate [extracellular space] <-> H+ [cytosol] + Phosphate [cytosol] | several | - | BMW90_RS13670 | -
SO4t4 2 | 2 Sodium [extracellular space] + Sulfate [extracellular space] -> 2 Sodium [cytosol] + Sulfate [cytosol] | several | - | WP_048530270.1 | -
Spermidine transport out via proton antiport | Spermidine [cytosol] + H+ [extracellular space] -> H+ [cytosol] + Spermidine [extracellular space] | several | - | - | -

Genes: BMW90_RS16985, WP_048529386.1, WP_048530413.1, WP_048530590.1, WP_048531942.1, BMW90_RS07315, BMW90_RS13670, WP_048530270.1